Phosphotransferase system (PTS) - Desulfovibrio desulfuricans ATCC 27774
KEGG pathway dds02060
Organism: Desulfovibrio desulfuricans ATCC 27774 (Prokaryotes > Bacteria > Thermodesulfobacteriota > Desulfovibrio)
The steps and any description are KEGG's general ones. This genome's genes are matched to them by orthology.
Class: Environmental Information Processing > Membrane transport

[Interactions and regulation (reference wiring, genes placed by orthology)]
* Ddes_1796 [ptsI] activates Ddes_1795 [ptsH] by phosphorylation.
* Ddes_1795 [ptsH] activates the complex of Ddes_1794 [manZ] + Ddes_0971 [manXa] by phosphorylation.
* The complex of Ddes_1794 [manZ] + Ddes_0971 [manXa] is linked to D-Mannose 6-phosphate (relation type not given).
* D-Mannose is linked to the complex of Ddes_1794 [manZ] + Ddes_0971 [manXa] (relation type not given).

[Genes]
* Ddes_1796: phosphoenolpyruvate-protein phosphotransferase [K08483; EC 2.7.3.9]
* Ddes_1795: phosphocarrier, HPr family [K02784]
* Ddes_0971: PTS system fructose subfamily IIA component [K02793; EC 2.7.1.191]
* Ddes_1794: PTS system mannose/fructose/sorbose family IID component [K02796]
